# JAML
Organism: Bos taurus

Ligands in cell-cell communication lists:
CXADR (Coxsackievirus and adenovirus receptor homolog): listed by ConnectomeDB2025; inferred from the human pair; PMID 15800062